Organism: Sulfurovum indicum. Proteins placed by automatic annotation (unreviewed entries).

Member: 3-deoxy-8-phosphooctulonate synthase (EC 2.5.1.55). Genes: kdsA (IMZ28_02500, A0A7M1S4X9)
  D-arabinose 5-phosphate + phosphoenolpyruvate + H2O = 3-deoxy-alpha-D-manno-2-octulosonate-8-phosphate + phosphate [RHEA:14053]

Pathway: lipopolysaccharide biosynthesis (bacterial outer membrane biogenesis) in Sulfurovum indicum.
